MapMan bin: Coenzyme metabolism > chlorophyll metabolism > chlorophyll catabolism > PAO-phyllobilin pathway
Species: Oryza sativa ssp. japonica
Database: MapMan bin assignment (PLAZA 5.0)
Identifier: 7.13.2.5
Parent bin: Coenzyme metabolism > chlorophyll metabolism > chlorophyll catabolism
Child terms with annotated genes: Coenzyme metabolism > chlorophyll metabolism > chlorophyll catabolism > PAO-phyllobilin pathway > magnesium dechelatase (SGR) (2); Coenzyme metabolism > chlorophyll metabolism > chlorophyll catabolism > PAO-phyllobilin pathway > pheophytin pheophorbide hydrolase (PPH) (1); Coenzyme metabolism > chlorophyll metabolism > chlorophyll catabolism > PAO-phyllobilin pathway > pheophorbide a oxygenase (PAO) (1); Coenzyme metabolism > chlorophyll metabolism > chlorophyll catabolism > PAO-phyllobilin pathway > red chlorophyll catabolite reductase (RCCR) (3)

Coenzyme metabolism > chlorophyll metabolism > chlorophyll catabolism > PAO-phyllobilin pathway > magnesium dechelatase (SGR) (2):
LOC112938752, LOC4347672

Coenzyme metabolism > chlorophyll metabolism > chlorophyll catabolism > PAO-phyllobilin pathway > pheophytin pheophorbide hydrolase (PPH) (1):
- LOC4340988 (pheophytinase, chloroplastic)

Coenzyme metabolism > chlorophyll metabolism > chlorophyll catabolism > PAO-phyllobilin pathway > pheophorbide a oxygenase (PAO) (1):
- LOC4331611 (pheophorbide a oxygenase, chloroplastic-like)

Coenzyme metabolism > chlorophyll metabolism > chlorophyll catabolism > PAO-phyllobilin pathway > red chlorophyll catabolite reductase (RCCR) (3):
LOC107277220, LOC4348519, OsRCCR3
